Lysine degradation - Sulfidibacter corallicola
KEGG pathway scor00310
Organism: Sulfidibacter corallicola (Prokaryotes > Bacteria > Acidobacteriota > Sulfidibacter)
Projected from a reference pathway through KEGG orthologs, so not all of it need apply to this organism.
Class: Metabolism > Amino acid metabolism

[Reactions]
5-Oxopentanoate <=> Glutarate. 5-Oxopentanoate + NAD+ + H2O <=> Glutarate + NADH + H+ (R02401, EC 1.2.1.20). Catalysed by succinate-semialdehyde dehydrogenase / glutarate-semialdehyde dehydrogenase: J3U87_03665.
Glutaryl-CoA => Crotonoyl-CoA. Glutaryl-CoA + Electron-transferring flavoprotein <=> Crotonoyl-CoA + Reduced electron-transferring flavoprotein + CO2 (R02488, EC 1.3.8.6). Catalysed by glutaryl-CoA dehydrogenase: J3U87_07065.
Crotonoyl-CoA => (S)-3-Hydroxybutanoyl-CoA. (S)-3-Hydroxybutanoyl-CoA <=> Crotonoyl-CoA + H2O (R03026, EC 4.2.1.17). Catalysed by 3-hydroxyacyl-CoA dehydrogenase / enoyl-CoA hydratase / 3-hydroxybutyryl-CoA epimerase: J3U87_32470.
(S)-3-Hydroxybutanoyl-CoA <=> Acetoacetyl-CoA. (S)-3-Hydroxybutanoyl-CoA + NAD+ <=> Acetoacetyl-CoA + NADH + H+ (R01975, EC 1.1.1.35). Catalysed by 3-hydroxyacyl-CoA dehydrogenase / enoyl-CoA hydratase / 3-hydroxybutyryl-CoA epimerase: J3U87_32470.
Acetoacetyl-CoA => Acetyl-CoA. 2 Acetyl-CoA <=> CoA + Acetoacetyl-CoA (R00238, EC 2.3.1.9). Catalysed by acetyl-CoA C-acetyltransferase: J3U87_32465, J3U87_24205, J3U87_00305.
L-Lysine <=> D-Lysine (R00460, EC 5.1.1.10). Catalysed by amino-acid racemase: J3U87_21440.
L-2-Aminoadipate 6-semialdehyde <=> L-2-Aminoadipate (R13037). Catalysed by L-aminoadipate-semialdehyde dehydrogenase: J3U87_11615.
[Dihydrolipoyllysine-residue succinyltransferase] S-glutaryldihydrolipoyllysine => Glutaryl-CoA. Glutaryl-CoA + Enzyme N6-(dihydrolipoyl)lysine <=> CoA + [Dihydrolipoyllysine-residue succinyltransferase] S-glutaryldihydrolipoyllysine (R02571, EC 2.3.1.61). Catalysed by 2-oxoglutarate dehydrogenase E2 component (dihydrolipoamide succinyltransferase): odhB (J3U87_01635).
Enzyme N6-(dihydrolipoyl)lysine => Enzyme N6-(lipoyl)lysine. Enzyme N6-(dihydrolipoyl)lysine + NAD+ <=> Enzyme N6-(lipoyl)lysine + NADH + H+ (R07618, EC 1.8.1.4). Catalysed by dihydrolipoyl dehydrogenase: lpdA (J3U87_33480), lpdA (J3U87_01630), lpdA (J3U87_04315), J3U87_09565.
L-Lysine <=> (3S)-3,6-Diaminohexanoate (R00461, EC 5.4.3.2). Catalysed by lysine 2,3-aminomutase: J3U87_05630.
